# D-Amino acid metabolism - Bordetella avium
KEGG pathway bav00470
Organism: Bordetella avium (Prokaryotes > Bacteria > Betaproteobacteria > Bordetella)
Derived from the reference map by orthology, which does not show that the pathway is active here.
Class: Metabolism > Metabolism of other amino acids

Reactions:
* D-Ornithine <=> 5-Amino-2-oxopentanoic acid. D-Ornithine + 2-Oxo acid <=> 5-Amino-2-oxopentanoic acid + D-Amino acid (R02459, EC 2.6.1.21). Catalysed by D-alanine transaminase: dat (BAV0136).
* D-Arginine <=> 5-Guanidino-2-oxopentanoate. D-Arginine + 2-Oxo acid <=> 5-Guanidino-2-oxopentanoate + D-Amino acid (R02924, EC 2.6.1.21). Catalysed by D-alanine transaminase: dat.
* L-Alanine <=> D-Alanine (R00401, EC 5.1.1.1). Catalysed by alanine racemase: dadX (BAV2416).
* D-Alanine <=> Pyruvate. D-Alanine + 2-Oxoglutarate <=> Pyruvate + D-Glutamate (R01148, EC 2.6.1.21). Catalysed by D-alanine transaminase: dat.
* D-Alanine => D-Alanyl-D-alanine. ATP + 2 D-Alanine <=> ADP + Orthophosphate + D-Alanyl-D-alanine (R01150, EC 6.3.2.4). Catalysed by D-alanine-D-alanine ligase: ddlB (BAV2877).
* D-Alanine <=> Pyruvate. D-Amino acid + Pyruvate <=> 2-Oxo acid + D-Alanine (R01344, EC 2.6.1.21). Catalysed by D-alanine transaminase: dat.
* D-Alanine => O-D-Alanyl-poly(ribitol phosphate). ATP + D-Alanine + Poly(ribitol phosphate) <=> AMP + Diphosphate + O-D-Alanyl-poly(ribitol phosphate) (R02718, EC 6.1.1.13). Catalysed by D-alanine--poly(phosphoribitol) ligase subunit 1: dltA (BAV2987); D-alanine--poly(phosphoribitol) ligase subunit 2: BAV2991.
* L-Aspartate <=> D-Aspartate (R00491, EC 5.1.1.13). Catalysed by aspartate racemase: BAV1890.
* D-Glutamine => D-Glutamate. D-Glutamine + H2O <=> D-Glutamate + Ammonia (R01579, EC 3.5.1.2). Catalysed by glutaminase: glsA (BAV2794).
* D-Glutamate => UDP-N-acetylmuramoyl-L-alanyl-D-glutamate. ATP + UDP-N-acetylmuramoyl-L-alanine + D-Glutamate <=> ADP + Orthophosphate + UDP-N-acetylmuramoyl-L-alanyl-D-glutamate (R02783, EC 6.3.2.9). Catalysed by UDP-N-acetylmuramoylalanine--D-glutamate ligase: murD (BAV2881).
* D-Serine <=> Pyruvate. D-Serine <=> Pyruvate + Ammonia (R00221, EC 4.3.1.18). Catalysed by D-serine dehydratase: dsd (BAV2693).
* D-Phenylalanine => Phenylpyruvate. D-Phenylalanine + H2O + Quinone <=> Phenylpyruvate + Ammonia + Hydroquinone (R01374, EC 1.4.5.1). Catalysed by D-amino-acid dehydrogenase: dadA3 (BAV2030), dadA1 (BAV0960), dadA2 (BAV2005), dadA4 (BAV2366).
* D-Phenylalanine <=> Phenylpyruvate. D-Phenylalanine + 2-Oxoglutarate <=> Phenylpyruvate + D-Glutamate (R01582, EC 2.6.1.21). Catalysed by D-alanine transaminase: dat.
* D-Threonine <=> Acetaldehyde + Glycine. D-Threonine <=> Glycine + Acetaldehyde (R08195, EC 4.1.2.42). Catalysed by D-threonine aldolase: BAV3375.
* LL-2,6-Diaminoheptanedioate <=> meso-2,6-Diaminoheptanedioate (R02735, EC 5.1.1.7). Catalysed by diaminopimelate epimerase: dapF (BAV0155).
* meso-2,6-Diaminoheptanedioate => L-Lysine. meso-2,6-Diaminoheptanedioate <=> L-Lysine + CO2 (R00451, EC 4.1.1.20). Catalysed by diaminopimelate decarboxylase: lysA (BAV0070).
* D-Lysine => 6-Amino-2-oxohexanoate. D-Lysine + 2-Oxo acid <=> 6-Amino-2-oxohexanoate + D-Amino acid (R02851, EC 2.6.1.21). Catalysed by D-alanine transaminase: dat.
